# Protein modification > lipidation > glycophosphatidylinositol (GPI) anchor addition > GPI pre-assembly > phosphoethanolamine transferase-I (PIG-N)

Organism: Capsicum annuum
Source: MapMan bin assignment (PLAZA 5.0)

Genes assigned to this bin (1):
- CAN.G206.54

Identifier: 18.3.4.1.6
Parent bin: Protein modification > lipidation > glycophosphatidylinositol (GPI) anchor addition > GPI pre-assembly
